Organism: Arabidopsis thaliana
Source: MapMan bin assignment (MapMan store resource 532)

Genes assigned to this bin (1):
- CBL (cystathionine beta-lyase)

MapMan bin: Amino acid metabolism > aspartate group amino acid biosynthesis > aspartate-derived amino acids > methionine > transsulfuration pathway > cystathionine beta-lyase
Identifier: 4.2.2.6.1.2
Parent bin: Amino acid metabolism > aspartate group amino acid biosynthesis > aspartate-derived amino acids > methionine > transsulfuration pathway
